EPS15: predicted functional interactions
Reactome functional interaction network. Organism: Homo sapiens.

EPS15 has a predicted functional interaction (classifier score) with AP1B1 (0.96), BMP2K (0.89), CLINT1 (0.93), DENND1A (0.88), EPN3 (0.95), HSPA1A (0.89), HSPA1B (0.89), ITSN2 (0.98), KPNB1 (0.89), KRT5 (0.91), MYH9 (0.89), NECAP2 (0.91), PDCD6IP (0.88), PTPN23 (0.89), SNAP91 (0.96), XPO1 (0.89).